EMBL GEMs Actinokineospora enzanensis DSM 44649: Alanine and Aspartate Metabolism
Organism: Actinokineospora enzanensis DSM 44649
7 reactions and 13 genes.
The model file names no subsystems; reactions are grouped by the subsystem or pathway that their identifiers have in BiGG, VMH, KEGG or MetaCyc, so a group may be only a fragment of its pathway.

reaction | equation | compartment | EC | gene rule | PMID
Alanine racemase | L-Alanine <-> D-Alanine | cytosol | 5.1.1.1 | WP_018682745.1 | -
L-alanine transaminase | 2-Oxoglutarate + L-Alanine <-> L-Glutamate + Pyruvate | cytosol | 2.6.1.2 | WP_018680377.1 or WP_018684020.1 | -
Aspartate transaminase | 2-Oxoglutarate + L-Aspartate <-> L-Glutamate + Oxaloacetate | cytosol | 2.6.1.1 | WP_018681806.1 or WP_033400980.1 | -
L-asparaginase | L-Asparagine + H2O -> L-Aspartate + Ammonium | periplasm | 3.5.1.38 | WP_051114786.1 | -
L-asparaginase | L-Asparagine + H2O -> L-Aspartate + Ammonium | cytosol | 3.5.1.38 | WP_018681827.1 or WP_018686167.1 | -
Asparagine synthase (glutamine-hydrolysing) | L-Aspartate + ATP + L-Glutamine + H2O -> AMP + L-Asparagine + L-Glutamate + H+ + Diphosphate | cytosol | 6.3.5.4 | WP_018681630.1 or WP_018683710.1 or WP_018684752.1 or WP_018685714.1 | -
L-aspartate oxidase | L-Aspartate + H2O + O2 -> Hydrogen peroxide + Ammonium + Oxaloacetate | cytosol | 1.4.3.2 | WP_018684522.1 | -

Genes: WP_018682745.1, WP_018680377.1, WP_018684020.1, WP_018681827.1, WP_018686167.1, WP_051114786.1, WP_018681630.1, WP_018683710.1, WP_018684752.1, WP_018685714.1, WP_018684522.1, WP_018681806.1, WP_033400980.1